Gudongella_oleilytica_strain_W6 (FreilichLab/Supplementary_methanogenesis): Nicotinate and nicotinamide metabolism
Organism: Gudongella oleilytica
14 reactions and 9 genes.
The model file names no subsystems; reactions are grouped by the subsystem or pathway that their identifiers have in BiGG, VMH, KEGG or MetaCyc, so a group may be only a fragment of its pathway.

1. L aspartate oxygen oxidoreductase (rxn00338_c0), EC 1.4.3.16
   O2 + L-Aspartate -> Iminoaspartate + H2O2 + H+  (cytosol_0)

2. glycerone phosphate iminosuccinate alkyltransferase cyclizing (rxn02988_c0), EC 2.5.1.72
   Glycerone-phosphate + Iminoaspartate -> 2 H2O + Quinolinate + Phosphate + H+  (cytosol_0)

3. Nicotinate nucleotide pyrophosphate phosphoribosyltransferase carboxylating (rxn02402_c0), EC 2.4.2.19
   Quinolinate + PRPP + 2 H+ -> PPi + Nicotinate ribonucleotide + CO2  (cytosol_0)

4. Nicotinate D ribonucleotide diphosphate phosphoribosyltransferase (rxn01265_c0), EC 2.4.2.11
   PPi + Nicotinate ribonucleotide <-> Niacin + PRPP + H+  (cytosol_0)
   Genes: fig_6666666_941699_peg_191

5. Nicotinate D-ribonucleoside:orthophosphate ribosyltransferase (rxn01647_c0), EC 2.4.2.1
   Nicotinate D-ribonucleoside + Phosphate <-> Ribose 1-phosphate + Niacin  (cytosol_0)
   Genes: fig_6666666_941699_peg_39 or fig_6666666_941699_peg_411

6. N-Ribosylnicotinamide:orthophosphate ribosyltransferase (rxn01646_c0), EC 2.4.2.1
   N-Ribosylnicotinamide + Phosphate <-> Ribose 1-phosphate + Nicotinamide  (cytosol_0)
   Genes: fig_6666666_941699_peg_39 or fig_6666666_941699_peg_411

7. Nicotinamide amidohydrolase (rxn00938_c0), EC 3.5.1.19, 3.5.1.4
   H2O + Nicotinamide -> Niacin + NH3  (cytosol_0)
   Genes: fig_6666666_941699_peg_1953

8. Nicotinate D-ribonucleotide phosphohydrolase (rxn02400_c0), EC 3.1.3.5
   H2O + Nicotinate ribonucleotide -> Nicotinate D-ribonucleoside + Phosphate + H+  (cytosol_0)
   Genes: fig_6666666_941699_peg_358

9. ATP:nicotinamide-nucleotide adenylyltransferase (rxn02155_c0), EC 2.7.7.1, 2.7.7.18
   ATP + Nicotinate ribonucleotide <-> PPi + Deamido-NAD  (cytosol_0)
   Genes: fig_6666666_941699_peg_1346

10. deamido NAD plus ammonia ligase AMP forming (rxn00138_c0), EC 6.3.1.5, 6.3.5.1
   ATP + Deamido-NAD + NH3 -> NAD + PPi + AMP  (cytosol_0)
   Genes: fig_6666666_941699_peg_1290

11. ATP:NAD+ 2'-phosphotransferase (rxn00077_c0), EC 2.7.1.23
   ATP + NAD <-> ADP + NADP  (cytosol_0)
   Genes: fig_6666666_941699_peg_1020

12. Nicotinamide ribonucleotide phosphohydrolase (rxn01670_c0), EC 3.1.3.5
   Nicotinamide ribonucleotide + H2O -> N-Ribosylnicotinamide + Phosphate + H+  (cytosol_0)
   Genes: fig_6666666_941699_peg_358

13. ATP:N-ribosylnicotinamide 5'-phosphotransferase (rxn01671_c0), EC 2.7.1.22
   ATP + N-Ribosylnicotinamide <-> Nicotinamide ribonucleotide + ADP  (cytosol_0)
   Genes: fig_6666666_941699_peg_1151

14. ATP:nicotinamide-nucleotide adenylyltransferase (rxn00105_c0), EC 2.7.7.1, 2.7.7.18
   ATP + Nicotinamide ribonucleotide <-> NAD + PPi  (cytosol_0)
   Genes: fig_6666666_941699_peg_1346

Genes: fig_6666666_941699_peg_191, fig_6666666_941699_peg_1290, fig_6666666_941699_peg_39, fig_6666666_941699_peg_411, fig_6666666_941699_peg_358, fig_6666666_941699_peg_1020, fig_6666666_941699_peg_1151, fig_6666666_941699_peg_1346, fig_6666666_941699_peg_1953